Purine metabolism in Lutibaculum baratangense AMV1
Subsystem of EMBL GEMs Lutibaculum baratangense AMV1, a genome-scale metabolic model of Lutibaculum baratangense AMV1. It holds 3 reactions and 1 gene.
The model file names no subsystems; reactions are grouped by the subsystem or pathway that their identifiers have in BiGG, VMH, KEGG or MetaCyc, so a group may be only a fragment of its pathway.

1. Deoxyadenosine kinase, EC 2.7.1.76
   ATP + Deoxyadenosine -> ADP + DAMP + H+  (cytosol)

2. Deoxyguanosine kinase, EC 2.7.1.113, 2.7.1.145, 2.7.1.74
   ATP + Deoxyguanosine -> ADP + DGMP + H+  (cytosol)

3. Gnnuc, EC 3.2.2.8
   Guanosine + H2O -> Guanine + D-Ribose  (cytosol)
   Genes: WP_023431129.1